# Cellular respiration > oxidative phosphorylation > ATP synthase complex > assembly > chaperone (ATP11)

Organism: Coffea canephora
Source: MapMan bin assignment (PLAZA 5.0)

Genes assigned to this bin (1):
- Cc02_g14330

Identifier: 2.4.6.3.2
Parent bin: Cellular respiration > oxidative phosphorylation > ATP synthase complex > assembly
